# Protein biosynthesis > ribosome biogenesis > small ribosomal subunit (SSU) > SSU processome > pre-40S ribosomal subunit nuclear assembly > MPP10 module > assembly factor (Imp4)

Organism: Calamus simplicifolius
Source: MapMan bin assignment (PLAZA 5.0)

Genes assigned to this bin (1):
- CALSI_Maker00013223

Identifier: 17.1.3.2.1.1.2
Parent bin: Protein biosynthesis > ribosome biogenesis > small ribosomal subunit (SSU) > SSU processome > pre-40S ribosomal subunit nuclear assembly > MPP10 module
